Organism: Bifidobacterium subtile. Proteins placed by automatic annotation (unreviewed entries).

Other members. Genes: BISU_1514 (A0A087EB35)

Pathway: proteasomal Pup-dependent pathway (protein degradation) in Bifidobacterium subtile.
